Organism: Allium sativum
Source: MapMan bin assignment (PLAZA 5.0)

Genes assigned to this bin (1):
- Asa2G04136

MapMan bin: Photosynthesis > photophosphorylation > photosystem II > assembly > assembly factor (Psb29)
Identifier: 1.1.1.3.10
Parent bin: Photosynthesis > photophosphorylation > photosystem II > assembly
